# Photosynthesis > photophosphorylation > photosystem II > assembly > HCF244-OHP assembly factor complex > component OHP2

Organism: Micromonas commoda
Source: MapMan bin assignment (PLAZA 5.0)

Genes assigned to this bin (1):
- MCO05G699

Identifier: 1.1.1.3.7.3
Parent bin: Photosynthesis > photophosphorylation > photosystem II > assembly > HCF244-OHP assembly factor complex
